Pathway: Mismatch repair - Streptomyces cynarae
KEGG pathway scyn03430
Organism: Streptomyces cynarae (Prokaryotes > Bacteria > Actinomycetota > Streptomyces)
Genes are placed on KEGG's reference pathway by orthology. The organism may not use every step.
Class: Genetic Information Processing > Replication and repair

DNA mismatch repair (MMR) is a highly conserved biological pathway that plays a key role in maintaining genomic stability. MMR corrects DNA mismatches generated during DNA replication, thereby preventing mutations from becoming permanent in dividing cells. MMR also suppresses homologous recombination and was recently shown to play a role in DNA damage signaling. Defects in MMR are associated with genome-wide instability, predisposition to certain types of cancer including HNPCC, resistance to certain chemotherapeutic agents, and abnormalities in meiosis and sterility in mammalian systems. The Escherichia coli MMR pathway has been extensively studied and is well characterized. In E. coli, the mismatch-activated MutS-MutL-ATP complex licenses MutH to incise the nearest unmethylated GATC sequence. UvrD and an exonuclease generate a gap. This gap is filled by pol III and DNA ligase. The GATC sites are then methylated by Dam. Several human MMR proteins have been identified based on their homology to E. coli MMR proteins. These include human homologs of MutS and MutL. Although E. coli MutS and MutL proteins are homodimers, human MutS and MutL homologs are heterodimers. The role of hemimethylated dGATC sites as a signal for strand discrimination is not conserved from E. coli to human. Human MMR is presumed to be nick-directed in vivo, and is thought to discriminate daughter and template strands using a strand-specific nick.

Genes:
* pcrA (N8I84_24430): DNA helicase PcrA [K03657; EC 5.6.2.4]
* N8I84_26170: UvrD-helicase domain-containing protein [K03657; EC 5.6.2.4]
* N8I84_26195: ATP-dependent DNA helicase UvrD2 [K03657; EC 5.6.2.4]
* xseA (N8I84_25580): exodeoxyribonuclease VII large subunit [K03601; EC 3.1.11.6]
* N8I84_25575: exodeoxyribonuclease VII small subunit [K03602; EC 3.1.11.6]
* N8I84_14660: single-stranded DNA-binding protein [K03111]
* N8I84_20665: single-stranded DNA-binding protein [K03111]
* dnaE (N8I84_11530): DNA polymerase III subunit alpha [K02337; EC 2.7.7.7]
* dnaE (N8I84_41755): DNA polymerase III subunit alpha [K02337; EC 2.7.7.7]
* dnaN (N8I84_20810): DNA polymerase III subunit beta [K02338; EC 2.7.7.7]
* holA (N8I84_14015): DNA polymerase III subunit delta [K02340; EC 2.7.7.7]
* N8I84_10150: DEDDh family exonuclease [K02342; EC 2.7.7.7]
* N8I84_30640: 3'-5' exonuclease [K02342; EC 2.7.7.7]
* ligA (N8I84_27800): NAD-dependent DNA ligase LigA [K01972; EC 6.5.1.2]
